Organism: Oryza sativa Japonica Group
Source: MapMan bin assignment (MapMan store resource 541)

Genes assigned to this bin (20):
- LOC4346046 (uncharacterized LOC4346046)
- LOC4347577 (GTPase-activating protein gyp1)
- LOC4350509 (uncharacterized LOC4350509)
- LOC4331097 (rab GTPase-activating protein 22)
- LOC4324984 (uncharacterized LOC4324984)
- LOC4343429 (rab GTPase-activating protein 22)
- LOC4341748 (uncharacterized LOC4341748)
- LOC4345310 (uncharacterized LOC4345310)
- LOC4339042 (uncharacterized LOC4339042)
- LOC4330486 (uncharacterized LOC4330486)
- LOC4346233 (rab GTPase-activating protein 22)
- LOC4326813 (rab GTPase-activating protein 22)
- LOC4349126 (rab GTPase-activating protein 22)
- LOC4350806 (TBC1 domain family member 15)
- LOC4346700 (uncharacterized LOC4346700)
- LOC4335615 (uncharacterized LOC4335615)
- LOC4332461 (uncharacterized LOC4332461)
- LOC4347651 (rab GTPase-activating protein 22)
- LOC4327418 (uncharacterized LOC4327418)
- LOC4345560 (uncharacterized LOC4345560)

MapMan bin: Vesicle trafficking > multi-pathway trafficking regulation > vesicle tethering > RAB-GTPase activation > RAB-GTPase-activating protein (RAB-GAP)
Identifier: 22.5.2.2.1
Parent bin: Vesicle trafficking > multi-pathway trafficking regulation > vesicle tethering > RAB-GTPase activation
